EMBL GEMs Deinococcus phoenicis 1P10ME: Citric Acid Cycle
Organism: Deinococcus phoenicis 1P10ME
13 reactions and 21 genes.
The model file names no subsystems; reactions are grouped by the subsystem or pathway that their identifiers have in BiGG, VMH, KEGG or MetaCyc, so a group may be only a fragment of its pathway.

1. Oxoglutarate dehydrogenase (dihydrolipoamide S-succinyltransferase) (AKGDb), EC 2.3.1.61
   Coenzyme A + S Succinyldihydrolipoamide => Succinyl-CoA + Dihydrolipoamide  (cytosol)
   Genes: WP_034353211.1 or WP_034359461.1

2. Succinyl-CoA synthetase (ADP-forming) (SUCOAS), EC 6.2.1.5
   ATP + Coenzyme A + Succinate <=> ADP + Phosphate + Succinyl-CoA  (cytosol)
   Genes: WP_034358021.1 and WP_034358023.1

3. Fumarate reductase (FRD2)
   Fumarate + Menaquinol 8 => Menaquinone 8 + Succinate  (cytosol)
   Genes: WP_034356645.1 and WP_034356648.1 and WP_034356651.1 and WP_034356654.1

4. Fumarate reductase (FRD3), EC 1.3.99.1
   2-Demethylmenaquinol 8 + Fumarate => 2-Demethylmenaquinone 8 + Succinate  (cytosol)
   Genes: WP_034356645.1 and WP_034356648.1 and WP_034356651.1 and WP_034356654.1

5. Fumarase (FUM), EC 4.2.1.2
   Fumarate + H2O <=> L-Malate  (cytosol)
   Genes: WP_034359431.1

6. Malate dehydrogenase (MDH), EC 1.1.1.37
   L-Malate + Nicotinamide adenine dinucleotide <=> H+ + Nicotinamide adenine dinucleotide - reduced + Oxaloacetate  (cytosol)
   Genes: WP_034353187.1 or WP_051517195.1 or WP_081790854.1

7. Citrate synthase (CS), EC 2.3.3.3
   Acetyl-CoA + H2O + Oxaloacetate => Citrate + Coenzyme A + H+  (cytosol)
   Genes: WP_034358294.1 or WP_034358837.1

8. Aconitase (ACONT), EC 4.2.1.3
   Citrate <=> Isocitrate  (cytosol)
   Genes: WP_034352149.1 or (WP_034357910.1 and WP_034360100.1)

9. Aconitase (half-reaction B, Isocitrate hydro-lyase) (ACONTb), EC 4.2.1.3
   Cis-Aconitate + H2O <=> Isocitrate  (cytosol)
   Genes: WP_034352149.1

10. Isocitrate dehydrogenase (NADP) (ICDHyr), EC 1.1.1.42
   Isocitrate + Nicotinamide adenine dinucleotide phosphate <=> 2-Oxoglutarate + CO2 + Nicotinamide adenine dinucleotide phosphate - reduced  (cytosol)
   Genes: WP_034357899.1

11. 2-Oxogluterate dehydrogenase (AKGDH), EC 2.3.1.61
   2-Oxoglutarate + Coenzyme A + Nicotinamide adenine dinucleotide => CO2 + Nicotinamide adenine dinucleotide - reduced + Succinyl-CoA  (cytosol)
   Genes: (WP_034353211.1 and WP_034353518.1 and WP_034357145.1) or (WP_034353211.1 and WP_034353518.1 and WP_034360067.1)

12. Aconitase (half-reaction A, Citrate hydro-lyase) (ACONTa), EC 4.2.1.3
   Citrate <=> Cis-Aconitate + H2O  (cytosol)
   Genes: WP_034352149.1

13. Succinate dehydrogenase (SUCD1), EC 1.3.5.1
   Flavin adenine dinucleotide reduced + Fumarate => Flavin adenine dinucleotide oxidized + Succinate  (cytosol)
   Genes: WP_034356645.1 and WP_034356648.1 and WP_034356651.1 and WP_034356654.1